Riboflavin biosynthesis in Syntrophotalea carbinolica DSM 2380

Class: Cofactor biosynthesis. Proteins placed by automatic annotation (unreviewed entries).

Sub-pathway: 2-hydroxy-3-oxobutyl phosphate from D-ribulose 5-phosphate
Step 1 of 1: 3,4-dihydroxy-2-butanone-4-phosphate synthase (EC 4.1.99.12); GTP cyclohydrolase II (EC 3.5.4.25). Genes: ribA (Pcar_1447, Q3A4L4)
  D-ribulose 5-phosphate = (2S)-2-hydroxy-3-oxobutyl phosphate + formate + H(+) [RHEA:18457]
  GTP + 4 H2O = 2,5-diamino-6-hydroxy-4-(5-phosphoribosylamino)-pyrimidine + formate + 2 phosphate + 3 H(+) [RHEA:23704]

Sub-pathway: 5-amino-6-(D-ribitylamino)uracil from GTP
Step 2 of 4: diaminohydroxyphosphoribosylaminopyrimidine deaminase (EC 3.5.4.26); 5-amino-6-(5-phosphoribosylamino)uracil reductase (EC 1.1.1.193). Genes: ribD (Pcar_1445, Q3A4L6)
  2,5-diamino-6-hydroxy-4-(5-phosphoribosylamino)-pyrimidine + H2O + H(+) = 5-amino-6-(5-phospho-D-ribosylamino)uracil + NH4(+) [RHEA:21868]
  5-amino-6-(5-phospho-D-ribitylamino)uracil + NADP(+) = 5-amino-6-(5-phospho-D-ribosylamino)uracil + NADPH + H(+) [RHEA:17845]
